One subsystem of Gemmobacter-aquarius (paromita98/RECONSTRUCTION-OF-GENOME-SCALE-METABOLIC-MODEL), a genome-scale metabolic model of Paragemmobacter aquarius: 13 reactions and 3 genes.

- S-Adenosyl-L-methionine + 3-Hexaprenyl-4,5-dihydroxybenzoate <-> H+ + S-Adenosyl-homocysteine + 3-Hexaprenyl-4-hydroxy-5-methoxybenzoate in the cytosol. S-adenosyl-L-methionine:3-hexaprenyl-4,5-dihydroxylate O-methyltransferase (EC 2.1.1.114), encoded by NZ_CP028918_1_3451261_3452001.
- S-Adenosyl-L-methionine + 3-Demethylubiquinone-9 <-> S-Adenosyl-homocysteine + Ubiquinone-9 in the cytosol. S-adenosyl-L-methionine:2-nonaprenyl-3-methyl-5-hydroxy-6-methoxy-1,4-benzoquinone 3-O-methyltransferase (EC 2.1.1.64), encoded by NZ_CP028918_1_3451282_3451992.
- S-Adenosyl-L-methionine + 2-Octaprenyl-3-methyl-5-hydroxy-6-methoxy-1,4-benzoquinol <-> H+ + S-Adenosyl-homocysteine + Ubiquinol-8 in the cytosol. 5-demethylubiquinone-8 methyltransferase (EC 2.1.1.64), encoded by NZ_CP028918_1_3451282_3451992.
- S-Adenosyl-L-methionine + 2-Octaprenyl-3-methyl-5-hydroxy-6-methoxy-1,4-benzoquinone <-> H+ + S-Adenosyl-homocysteine + Ubiquinone-8 in the cytosol. 3-demethylubiquinone-9 3-o-methyltransferase (EC 2.1.1.64), encoded by NZ_CP028918_1_3451282_3451992.
- S-Adenosyl-L-methionine + 2-Hexaprenyl-3-methyl-5-hydroxy-6-methoxy-1,4-benzoquinone <-> S-Adenosyl-homocysteine + Ubiquinone-6 in the cytosol. S-adenosyl-L-methionine:2-hexaprenyl-3-methyl-5-hydroxy-6-methoxy-1,4-benzoquinone 3-O-methyltransferase (EC 2.1.1.114), encoded by NZ_CP028918_1_3451261_3452001.
- S-Adenosyl-L-methionine + 3-Polyprenyl-4,5-dihydroxybenzoate <-> H+ + S-Adenosyl-homocysteine + 3-Polyprenyl-4-hydroxy-5-methoxybenzoate in the cytosol. S-adenosyl-L-methionine:3-Polyprenyl-4,5-dihydroxylate5-O-methyltransferase (EC 2.1.1.114), encoded by NZ_CP028918_1_3451261_3452001.
- S-Adenosyl-L-methionine + 2-Polyprenyl-3-methyl-5-hydroxy-6-methoxy-1,4-benzoquinone <-> H+ + S-Adenosyl-homocysteine + Q in the cytosol. R08781 (EC 2.1.1.64), encoded by NZ_CP028918_1_3451282_3451992.
- S-Adenosyl-L-methionine + 2-Hexaprenyl-6-methoxy-1,4-benzoquinone -> H+ + S-Adenosyl-homocysteine + 2-Hexaprenyl-3-methyl-6-methoxy-1,4-benzoquinone in the cytosol. rxn03391 (EC 2.1.1.201), encoded by NZ_CP028918_1_3691694_3690951.
- S-Adenosyl-L-methionine + 2-Octaprenyl-6-methoxy-1,4-benzoquinone -> H+ + S-Adenosyl-homocysteine + 2-Octaprenyl-3-methyl-6-methoxy-1,4-benzoquinone in the cytosol. rxn03397_c0 (EC 2.1.1.201), encoded by NZ_CP028918_1_3691694_3690951.
- 4-Hydroxybenzoate + all-trans-Hexaprenyl diphosphate -> PPi + H+ + 3-Hexaprenyl-4-hydroxybenzoate in the cytosol. rxn03894 (EC 2.5.1.39), no gene assigned.
- 4-Hydroxybenzoate + Solanesyl diphosphate -> PPi + H+ + Nonaprenyl-4-hydroxybenzoate in the cytosol. solanesyl-diphosphate:4-hydroxybenzoate nonaprenyltransferase (EC 2.5.1.39), no gene assigned.
- S-Adenosyl-L-methionine + 2-Octaprenyl-6-methoxy-1,4-benzoquinol -> H+ + S-Adenosyl-homocysteine + 2-Octaprenyl3-methyl-6-methoxy- 1,4-benzoquinol in the cytosol. 2-Octaprenyl-6-methoxy-benzoquinol methylase (EC 2.1.1.201), encoded by NZ_CP028918_1_3691694_3690951.
- S-Adenosyl-L-methionine + 2-Polyprenyl-6-methoxy-1,4-benzoquinone -> H+ + S-Adenosyl-homocysteine + 2-Polyprenyl-3-methyl-6-methoxy-1,4-benzoquinone in the cytosol. R08774 (EC 2.1.1.201), encoded by NZ_CP028918_1_3691694_3690951.

Genes: NZ_CP028918_1_3451261_3452001, NZ_CP028918_1_3691694_3690951, NZ_CP028918_1_3451282_3451992

Subsystem: ubiquinol-7 biosynthesis (eukaryotic)